Nicotinate and nicotinamide metabolism - Qiania dongpingensis
KEGG pathway qdo00760
Organism: Qiania dongpingensis (Prokaryotes > Bacteria > Clostridia > Qiania)
Derived from the reference map by orthology, which does not show that the pathway is active here.
Class: Metabolism > Metabolism of cofactors and vitamins

Reactions
  Maleic acid <=> Fumarate (R01087, EC 5.2.1.1). Catalysed by maleate isomerase: H9Q78_09730.
  Nicotinate D-ribonucleotide <=> Deamino-NAD+. ATP + Nicotinate D-ribonucleotide <=> Diphosphate + Deamino-NAD+ (R03005, EC 2.7.7.18). Catalysed by nicotinate-nucleotide adenylyltransferase: H9Q78_01060.
  Deamino-NAD+ => NAD+. ATP + Deamino-NAD+ + L-Glutamine + H2O <=> AMP + Diphosphate + NAD+ + L-Glutamate (R00257, EC 6.3.5.1). Catalysed by NAD+ synthase (glutamine-hydrolysing): H9Q78_04895.
  Nicotinate D-ribonucleotide <=> Nicotinate. Nicotinate D-ribonucleotide + Diphosphate + ADP + Orthophosphate <=> Nicotinate + 5-Phospho-alpha-D-ribose 1-diphosphate + ATP + H2O + H+ (R01724, EC 6.3.4.21). Catalysed by nicotinate phosphoribosyltransferase: H9Q78_07325.
  Nicotinate D-ribonucleotide => Nicotinate D-ribonucleoside. Nicotinate D-ribonucleotide + H2O <=> Nicotinate D-ribonucleoside + Orthophosphate (R03346, EC 3.1.3.5). Catalysed by 5'-nucleotidase / UDP-sugar diphosphatase: H9Q78_13200.
  Nicotinate D-ribonucleoside <=> Nicotinate. Nicotinate D-ribonucleoside + Orthophosphate <=> Nicotinate + alpha-D-Ribose 1-phosphate + H+ (R02295, EC 2.4.2.1). Catalysed by purine-nucleoside phosphorylase: deoD (H9Q78_01410).
  Deamino-NAD+ => Nicotinate D-ribonucleotide. Deamino-NAD+ + H2O <=> AMP + Nicotinate D-ribonucleotide (R03004, EC 3.6.1.22). Catalysed by NAD+ diphosphatase: H9Q78_03265.
  NAD+ => Nicotinamide D-ribonucleotide. NAD+ + H2O <=> AMP + Nicotinamide D-ribonucleotide (R00103, EC 3.6.1.22). Catalysed by NAD+ diphosphatase: H9Q78_03265.
  Nicotinamide D-ribonucleotide <=> NAD+. ATP + Nicotinamide D-ribonucleotide <=> Diphosphate + NAD+ (R00137, EC 2.7.7.18). Catalysed by nicotinate-nucleotide adenylyltransferase: H9Q78_01060.
  NAD+ => NADP+. ATP + NAD+ <=> ADP + NADP+ (R00104, EC 2.7.1.23). Catalysed by NAD+ kinase: H9Q78_01930.
  NAD+ => Nicotinamide. NAD+ + Histone N6-acetyl-L-lysine + H2O <=> Nicotinamide + Histone-L-lysine + O-Acetyl-ADP-ribose + H+ (R10633, EC 2.3.1.286). Catalysed by NAD-dependent protein deacetylase/lipoamidase: H9Q78_00130, H9Q78_07610.
  NAD+ => Nicotinamide. NAD+ + Protein N6-acetyl-L-lysine + H2O <=> Nicotinamide + Protein lysine + O-Acetyl-ADP-ribose + H+ (R10634, EC 2.3.1.286). Catalysed by NAD-dependent protein deacetylase/lipoamidase: H9Q78_00130, H9Q78_07610.
  Nicotinamide D-ribonucleotide => Nicotinamide-beta-riboside. Nicotinamide D-ribonucleotide + H2O <=> Nicotinamide-beta-riboside + Orthophosphate (R02323, EC 3.1.3.5). Catalysed by 5'-nucleotidase / UDP-sugar diphosphatase: H9Q78_13200.
  Nicotinamide-beta-riboside <=> Nicotinamide. Nicotinamide-beta-riboside + Orthophosphate <=> Nicotinamide + alpha-D-Ribose 1-phosphate (R02294, EC 2.4.2.1). Catalysed by purine-nucleoside phosphorylase: deoD.
